# ABC transporters - Hymenobacter tibetensis
KEGG pathway htb02010
Organism: Hymenobacter tibetensis (Prokaryotes > Bacteria > Bacteroidota > Hymenobacter)
The steps and any description are KEGG's general ones. This genome's genes are matched to them by orthology.
Class: Environmental Information Processing > Membrane transport

Interactions and regulation (reference wiring, genes placed by orthology)
* Lipopolysaccharide is linked to the complex of MTX78_04910 [wzt]/MTX78_24635 [wzt] + MTX78_04905 [wzm]/MTX78_24640 [wzm] (relation type not given).
* Alkanesulfonate is linked to the complex of MTX78_20190 [ssuB] + MTX78_20185 [ssuC] + MTX78_20180 [ssuA] (relation type not given).
* Lipoprotein is linked to the complex of MTX78_07630 [lolD] + MTX78_15320 [lolC_E_F]/MTX78_22845 [lolC_E_F] (relation type not given).
* Lipopolysaccharide is linked to the complex of lptB/MTX78_16200 [lptB] + MTX78_04505 [lptG] + MTX78_11130 [lptF] (relation type not given).
* Heme is linked to the complex of MTX78_02935 [ccmB] + MTX78_02940 [ccmC] (relation type not given).
* Betaine/Choline/L-Proline is linked to the complex of MTX78_10350 [opuA] + MTX78_10345 [opuC] (relation type not given).
* Phospholipid is linked to the complex of MTX78_08830 [mlaF] + MTX78_08835 [mlaE] + MTX78_17825 [mlaD] (relation type not given).
* Coelichelin/Fe-enterobactin is linked to MTX78_21375 [fepC] (relation type not given).

Genes
* MTX78_20180: aliphatic sulfonate ABC transporter substrate-binding protein [K15553]
* MTX78_20185: ABC transporter permease [K15554]
* MTX78_20190: ABC transporter ATP-binding protein [K15555; EC 7.6.2.14]
* MTX78_10345: ABC transporter permease/substrate-binding protein [K05845]
* MTX78_10350: ATP-binding cassette domain-containing protein [K05847; EC 7.6.2.9]
* MTX78_17825: MlaD family protein [K02067]
* MTX78_08835: ABC transporter permease [K02066]
* MTX78_08830: ATP-binding cassette domain-containing protein [K02065]
* MTX78_18500: ABC transporter permease [K13894]
* MTX78_21375: ABC transporter ATP-binding protein [K23188; EC 7.2.2.17, 7.2.2.-]
* MTX78_04905: ABC transporter permease [K09690]
* MTX78_24640: ABC transporter permease [K09690]
* MTX78_04910: ABC transporter ATP-binding protein [K09691; EC 7.5.2.14]
* MTX78_24635: ABC transporter ATP-binding protein [K09691; EC 7.5.2.14]
* MTX78_19940: ABC transporter permease [K20461]
* MTX78_19935: ATP-binding cassette domain-containing protein [K20459]
* MTX78_15320: ABC transporter permease [K09808]
* MTX78_22845: FtsX-like permease family protein [K09808]
* MTX78_07630: ABC transporter ATP-binding protein [K09810; EC 7.6.2.-]
* MTX78_02940: cytochrome c biogenesis protein [K02195]
* MTX78_02935: heme exporter protein CcmB [K02194]
* MTX78_11130: LptF/LptG family permease [K07091]
* MTX78_04505: LptF/LptG family permease [K11720]
* MTX78_16200: ATP-binding cassette domain-containing protein [K06861; EC 7.5.2.5]
* lptB (MTX78_00080): LPS export ABC transporter ATP-binding protein [K06861; EC 7.5.2.5]
* MTX78_17025: permease-like cell division protein FtsX [K09811]
* MTX78_08990: ATP-binding cassette domain-containing protein [K09812]
* MTX78_02765: ABC transporter ATP-binding protein/permease [K11085; EC 7.5.2.6]
* MTX78_21890: ABC transporter ATP-binding protein/permease [K18889]
* MTX78_22135: ABC transporter ATP-binding protein/permease [K18890]
